Pyrimidine degradation in Naasia aerilata NBRC 108725

Genome GCF_030296595.1 (Actinomycetota); 3 of 7 orthologous groups present.

- SsuD, Pyrimidine monooxygenase RutA (COG2141; EC 1.14.99.46): QUE51_RS01120 (WP_286277790.1, 351 aa), QUE51_RS03860 (WP_286278296.1, 745 aa), QUE51_RS10720 (WP_286276400.1, 331 aa), QUE51_RS10730 (WP_286276403.1, 364 aa), QUE51_RS10770 (WP_286276410.1, 338 aa), QUE51_RS10840 (WP_286276419.1, 325 aa), QUE51_RS10850 (WP_286276420.1, 291 aa), QUE51_RS10885 (WP_286276427.1, 267 aa), QUE51_RS11290 (WP_286276501.1, 323 aa), QUE51_RS11380 (WP_286276517.1, 307 aa), QUE51_RS11605 (WP_286276551.1, 333 aa)
- PncA, Ureidoacrylate amidohydrolase (COG1335; EC 3.5.1.110): QUE51_RS05765 (WP_286278650.1, 183 aa), QUE51_RS08365 (WP_286279039.1, 192 aa)
- RidA, Enamine deaminase RidA (COG0251; EC 3.5.99.10): QUE51_RS02660 (WP_286278074.1, 133 aa), QUE51_RS04660 (WP_286278448.1, 137 aa), QUE51_RS08060 (WP_286278993.1, 156 aa)
Not found in this genome: NfnB (COG0778), YdfG (COG4221), RutF (COG1853), UraA (COG2233)
